D-ribose degradation in Fusarium austroafricanum

Class: Carbohydrate metabolism. Proteins placed by automatic annotation (unreviewed entries).

Sub-pathway: D-ribose 5-phosphate from beta-D-ribopyranose
Step 2 of 2: ribokinase (EC 2.7.1.15). Genes: F53441_2361 (A0A8H4KRJ7), F53441_13052 (A0A8H4NLK2)
  D-ribose + ATP = D-ribose 5-phosphate + ADP + H(+) [RHEA:13697]
